Reactions with no subsystem in synthetic bacterium JCVI-Syn3A
Subsystem of mmsyn_V5_bmb_sw_exnh3_01 (SystemsBioinformatics/ecmtool), a genome-scale metabolic model of synthetic bacterium JCVI-Syn3A. It holds 66 reactions and 41 genes.

1. GAPDP
   Glyceraldehyde 3-phosphate + H2O + NADP+ -> 3-Phospho-D-glycerate + 2 H+ + NADPH  (cytosol)
   Genes: MMSYN1_0451

2. PGK2
   3-Phospho-D-glyceroyl phosphate + DADP <-> 3-Phospho-D-glycerate + DATP  (cytosol)
   Genes: MMSYN1_0606

3. PGK3
   3-Phospho-D-glyceroyl phosphate + GDP <-> 3-Phospho-D-glycerate + GTP  (cytosol)
   Genes: MMSYN1_0606

4. PGK4
   3-Phospho-D-glyceroyl phosphate + DGDP <-> 3-Phospho-D-glycerate + DGTP  (cytosol)
   Genes: MMSYN1_0606

5. DNAP
   137 ATP + 38 DATP + 12 DCTP + 12 DGTP + 38 DTTP + 137 H2O -> DNA + 137 ADP + 137 H+ + 137 Phosphate + 100 Diphosphate  (cytosol)

6. BIOMASS
   0.022954 1,2-diacylglycerol + 2.1e-05 Acyl carrier protein + 0.001776 DNA + 0.005039 RNA + 0.008658 L-Alanine + 0.002484 L-Arginine + 0.006266 L-Asparagine + 0.005442 L-Aspartate + 25.0033 ATP + 0.004658 Calcium + 0.039664 cholesterol + 0.055853 Chloride + 0.02097 cardiolipin + 0.000158 CoA + 0.001095 CTP + 0.000621 L-Cysteine + 1e-06 dUTPase + 5.7e-05 DATP + 3.8e-05 DCTP + 2.2e-05 DGTP + 6.8e-05 DTTP + 0.020433 fatty acid + 0.00021 FAD + 0.017299 Gal-DAG + 0.003283 L-Glutamine + 0.005754 L-Glutamate + 0.009022 Glycine + 0.00219 GTP + 25 H2O + 0.001213 L-Histidine + 0.008749 L-Isoleucine + 0.84016 Potassium + 0.008533 L-Leucine + 0.004288 lipogalactan + 0.009073 L-Lysine + 0.001765 L-Methionine + 0.00021 5,10-methenyltetrahydrofolate tri-L-glutamate + 0.007763 Magnesium + 0.057153 Sodium + 0.000105 NADP+ + 0.039359 phosphatidylglycerol + 0.002961 L-Phenylalanine + 0.003023 L-Proline + 0.012567 protein + 0.00021 pyridoxal phosphate + 0.006713 L-Serine + 0.006344 spermine + 0.006481 triacylglycerol + 0.00021 thiamin diphosphate + 0.006002 L-Threonine + 0.000415 L-Tryptophan + 0.002284 L-Tyrosine + 0.00219 UTP + 0.007066 L-Valine -> 25 ADP + Biomass: total + 25 H+ + 24.9609 Phosphate  (cytosol)

7. NADH oxidase, EC 1.6.3.1, 1.6.3.3
   2 H+ + 2 NADH + O2 -> 2 H2O + 2 NAD+  (cytosol)

8. DGSNK
   ATP + Deoxyguanosine -> ADP + DGMP + H+  (cytosol)
   Genes: MMSYN1_0330 or MMSYN1_0382

9. DCYTK
   ATP + Deoxycytidine -> ADP + DCMP + H+  (cytosol)
   Genes: MMSYN1_0330 or MMSYN1_0382

10. TMPK
   ATP + DTMP -> ADP + DTDP  (cytosol)
   Genes: MMSYN1_0045

11. PYK8
   DTDP + H+ + Phosphoenolpyruvate -> DTTP + Pyruvate  (cytosol)
   Genes: MMSYN1_0221

12. PDH_E1
   H+ + lipoyl-PdhC + Pyruvate -> S-acetyldihydrolipoyl-PdhC + CO2  (cytosol)

13. PDH_E2
   S-acetyldihydrolipoyl-PdhC + CoA -> Acetyl-CoA + dihydrolipoyl-PdhC  (cytosol)
   Genes: MMSYN1_0227

14. PDH_E3
   dihydrolipoyl-PdhC + NAD+ -> H+ + lipoyl-PdhC + NADH  (cytosol)
   Genes: MMSYN1_0228

15. PDH_acald
   Acetaldehyde + CoA + lipoyl-PdhC -> Acetyl-CoA + dihydrolipoyl-PdhC  (cytosol)
   Genes: MMSYN1_0227

16. PYK9
   DUDP + H+ + Phosphoenolpyruvate -> DUTP + Pyruvate  (cytosol)
   Genes: MMSYN1_0221

17. CTPDP
   CTP + H2O -> CMP + H+ + Diphosphate  (cytosol)

18. FAKr
   ATP + fatty acid -> ADP + acyl phosphate  (cytosol)
   Genes: MMSYN1_0420 and MMSYN1_0616 and MMSYN1_0617

19. ACPPAT
   Acyl carrier protein + acyl phosphate -> ACP-R + Phosphate  (cytosol)
   Genes: MMSYN1_0419

20. APG3PAT
   acyl phosphate + Glycerol 3-phosphate -> 1-acyl-glycerol 3-phosphate + Phosphate  (cytosol)
   Genes: MMSYN1_0117

21. DASYN
   CTP + H+ + phosphatidic acid -> CDP-diacylglycerol + Diphosphate  (cytosol)
   Genes: MMSYN1_0304

22. PGSA
   CDP-diacylglycerol + Glycerol 3-phosphate -> CMP + H+ + phosphatidylglycerol 3-phosphate  (cytosol)
   Genes: MMSYN1_0875

23. PGPP
   H2O + phosphatidylglycerol 3-phosphate -> phosphatidylglycerol + Phosphate  (cytosol)
   Genes: MMSYN1_0214

24. CLPNS
   2 phosphatidylglycerol -> cardiolipin + Glycerol  (cytosol)
   Genes: MMSYN1_0147

25. PAPA
   H2O + phosphatidic acid -> 1,2-diacylglycerol + Phosphate  (cytosol)

26. DAGGALT
   1,2-diacylglycerol + UDP-galactofuranose -> Gal-DAG + H+ + UDP  (cytosol)
   Genes: MMSYN1_0114 or MMSYN1_0697

27. DAGPST
   1,2-diacylglycerol + UDP-galactan -> H+ + lipogalactan + UDP  (cytosol)
   Genes: MMSYN1_0114

28. PSSYN
   88 UDP-galactofuranose -> 87 H+ + 87 UDP + UDP-galactan  (cytosol)
   Genes: MMSYN1_0113

29. ARG4P
   Tetra-L-arginine + 3 H2O -> 4 L-Arginine  (cytosol)
   Genes: MMSYN1_0133 or MMSYN1_0305 or MMSYN1_0444 or MMSYN1_0479

30. ASP4P
   Tetra-L-aspartate + 3 H2O -> 4 L-Aspartate  (cytosol)
   Genes: MMSYN1_0133 or MMSYN1_0305 or MMSYN1_0444 or MMSYN1_0479

31. GLU4P
   Tetra-L-glutamate + 3 H2O -> 4 L-Glutamate  (cytosol)
   Genes: MMSYN1_0133 or MMSYN1_0305 or MMSYN1_0444 or MMSYN1_0479

32. 5FTHFPGS
   5-Formyltetrahydrofolate + 2 ATP + 2 L-Glutamate -> 5-formyltetrahydrofolate tri-L-glutamate + 2 ADP + 2 H+ + 2 Phosphate  (cytosol)
   Genes: MMSYN1_0823

33. GLY4P
   Tetra-glycine + 3 H2O -> 4 Glycine  (cytosol)
   Genes: MMSYN1_0133 or MMSYN1_0305 or MMSYN1_0444 or MMSYN1_0479

34. ISO4P
   3 H2O + Tetra-L-isoleucine -> 4 L-Isoleucine  (cytosol)
   Genes: MMSYN1_0133 or MMSYN1_0305 or MMSYN1_0444 or MMSYN1_0479

35. ALA4P
   Tetra-L-alanine + 3 H2O -> 4 L-Alanine  (cytosol)
   Genes: MMSYN1_0133 or MMSYN1_0305 or MMSYN1_0444 or MMSYN1_0479

36. ASN4P
   Tetra-L-asparagine + 3 H2O -> 4 L-Asparagine  (cytosol)
   Genes: MMSYN1_0133 or MMSYN1_0305 or MMSYN1_0444 or MMSYN1_0479

37. GLNTRAT2
   L-Asparagine + ATP + L-glutamyl-tRNA(Gln) + H2O -> ADP + L-Aspartate + L-Glutaminyl-tRNA(Gln) + H+ + Phosphate  (cytosol)
   Genes: MMSYN1_0687 and MMSYN1_0688 and MMSYN1_0689

38. Protein_transl
   23 L-Alanyl-tRNA(Ala) + 12 L-Arginyl-tRNA(Arg) + 27 L-Asparaginyl-tRNA(Asn) + 23 L-Aspartyl-tRNA(Asp) + 896 ATP + 2 L-Cysteinyl-tRNA(Cys) + N-formylmethionyl-tRNA(Met) + 15 L-Glutaminyl-tRNA(Gln) + 27 L-Glutamyl-tRNA(Glu) + 21 Glycyl-tRNA(Gly) + 899 H2O + 5 L-Histidyl-tRNA(His) + 36 L-Isoleucyl-tRNA(Ile) + 36 L-Leucyl-tRNA(Leu) + 39 L-lysyl-tRNA(Lys) + 7 L-methionyl-tRNA(Met) + 16 L-Phenylalanyl-tRNA(Phe) + 11 L-Prolyl-tRNA(Pro) + 23 L-Seryl-tRNA(Ser) + 22 L-Threonyl-tRNA(Thr) + 3 L-Tryptophanyl-tRNA(Trp) + 13 L-Tyrosyl-tRNA(Tyr) + 24 L-Valyl-tRNA(Val) -> 896 ADP + Formate + 1282 H+ + L-Methionine + 896 Phosphate + protein + 23 TRNA(Ala) + 12 TRNA(Arg) + 27 TRNA(Asn) + 23 TRNA(Asp) + 2 TRNA(Cys) + 15 TRNA(Gln) + 27 tRNA(Glu) + 21 TRNA(Gly) + 5 TRNA(His) + 36 TRNA(Ile) + 36 TRNA(Leu) + 39 TRNA(Lys) + 8 TRNA(Met) + 16 TRNA(Phe) + 11 TRNA(Pro) + 23 TRNA(Ser) + 22 TRNA(Thr) + 3 TRNA(Trp) + 13 TRNA(Tyr) + 24 TRNA(Val)  (cytosol)
   Genes: MMSYN1_0201 and MMSYN1_0650

39. Protein_degrad
   225 ATP + 609 H2O + protein -> 225 ADP + 23 L-Alanine + 12 L-Arginine + 27 L-Asparagine + 23 L-Aspartate + 2 L-Cysteine + 15 L-Glutamine + 27 L-Glutamate + 21 Glycine + 225 H+ + 5 L-Histidine + 36 L-Isoleucine + 36 L-Leucine + 39 L-Lysine + 7 L-Methionine + 16 L-Phenylalanine + 225 Phosphate + 11 L-Proline + 23 L-Serine + 22 L-Threonine + 3 L-Tryptophan + 13 L-Tyrosine + 24 L-Valine  (cytosol)
   Genes: MMSYN1_0394

40. CTPSDUMP
   ATP + DUMP + L-Glutamine + H2O -> ADP + DCMP + L-Glutamate + 2 H+ + Phosphate  (cytosol)
   Genes: MMSYN1_0129

41. GHMT
   L-Serine + tetrahydrofolate tri-L-glutamate -> Glycine + H2O + 5,10-methylenetetrahydrofolate tri-L-glutamate  (cytosol)
   Genes: MMSYN1_0799

42. ACP_transl
   2 L-Alanyl-tRNA(Ala) + 3 L-Arginyl-tRNA(Arg) + 3 L-Asparaginyl-tRNA(Asn) + 8 L-Aspartyl-tRNA(Asp) + 169 ATP + N-formylmethionyl-tRNA(Met) + 3 L-Glutaminyl-tRNA(Gln) + 6 L-Glutamyl-tRNA(Glu) + 3 Glycyl-tRNA(Gly) + 172 H2O + 7 L-Isoleucyl-tRNA(Ile) + 13 L-Leucyl-tRNA(Leu) + 7 L-lysyl-tRNA(Lys) + 2 L-methionyl-tRNA(Met) + L-Phenylalanyl-tRNA(Phe) + 6 L-Seryl-tRNA(Ser) + 3 L-Threonyl-tRNA(Thr) + L-Tyrosyl-tRNA(Tyr) + 4 L-Valyl-tRNA(Val) -> 169 ADP + apoprotein (acyl carrier protein) + Formate + 242 H+ + L-Methionine + 169 Phosphate + 2 TRNA(Ala) + 3 TRNA(Arg) + 3 TRNA(Asn) + 8 TRNA(Asp) + 3 TRNA(Gln) + 6 tRNA(Glu) + 3 TRNA(Gly) + 7 TRNA(Ile) + 13 TRNA(Leu) + 7 TRNA(Lys) + 3 TRNA(Met) + TRNA(Phe) + 6 TRNA(Ser) + 3 TRNA(Thr) + TRNA(Tyr) + 4 TRNA(Val)  (cytosol)
   Genes: MMSYN1_0201 and MMSYN1_0621 and MMSYN1_0650

43. dUTPase_transl
   4 L-Alanyl-tRNA(Ala) + 2 L-Arginyl-tRNA(Arg) + 28 L-Asparaginyl-tRNA(Asn) + 9 L-Aspartyl-tRNA(Asp) + 387 ATP + 2 L-Cysteinyl-tRNA(Cys) + N-formylmethionyl-tRNA(Met) + 9 L-Glutaminyl-tRNA(Gln) + 13 L-Glutamyl-tRNA(Glu) + 3 Glycyl-tRNA(Gly) + 389 H2O + L-Histidyl-tRNA(His) + 22 L-Isoleucyl-tRNA(Ile) + 16 L-Leucyl-tRNA(Leu) + 15 L-lysyl-tRNA(Lys) + 12 L-Phenylalanyl-tRNA(Phe) + L-Prolyl-tRNA(Pro) + 9 L-Seryl-tRNA(Ser) + 5 L-Threonyl-tRNA(Thr) + 3 L-Tryptophanyl-tRNA(Trp) + 10 L-Tyrosyl-tRNA(Tyr) + 2 L-Valyl-tRNA(Val) -> 387 ADP + dUTPase + Formate + 554 H+ + 387 Phosphate + 4 TRNA(Ala) + 2 TRNA(Arg) + 28 TRNA(Asn) + 9 TRNA(Asp) + 2 TRNA(Cys) + 9 TRNA(Gln) + 13 tRNA(Glu) + 3 TRNA(Gly) + TRNA(His) + 22 TRNA(Ile) + 16 TRNA(Leu) + 15 TRNA(Lys) + TRNA(Met) + 12 TRNA(Phe) + TRNA(Pro) + 9 TRNA(Ser) + 5 TRNA(Thr) + 3 TRNA(Trp) + 10 TRNA(Tyr) + 2 TRNA(Val)  (cytosol)
   Genes: MMSYN1_0201 and MMSYN1_0447

44. LEU4P
   3 H2O + Tetra-L-leucine -> 4 L-Leucine  (cytosol)
   Genes: MMSYN1_0133 or MMSYN1_0305 or MMSYN1_0444 or MMSYN1_0479

45. GLN4P
   Tetra-L-glutamine + 3 H2O -> 4 L-Glutamine  (cytosol)
   Genes: MMSYN1_0133 or MMSYN1_0305 or MMSYN1_0444 or MMSYN1_0479

46. HIS4P
   3 H2O + Tetra-L-histidine -> 4 L-Histidine  (cytosol)
   Genes: MMSYN1_0133 or MMSYN1_0305 or MMSYN1_0444 or MMSYN1_0479

47. LYS4P
   3 H2O + Tetra-L-lysine -> 4 L-Lysine  (cytosol)
   Genes: MMSYN1_0133 or MMSYN1_0305 or MMSYN1_0444 or MMSYN1_0479

48. PRO4P
   3 H2O + Tetra-L-proline -> 4 L-Proline  (cytosol)
   Genes: MMSYN1_0133 or MMSYN1_0305 or MMSYN1_0444 or MMSYN1_0479

49. PHE4P
   3 H2O + Tetra-L-phenylalanine -> 4 L-Phenylalanine  (cytosol)
   Genes: MMSYN1_0133 or MMSYN1_0305 or MMSYN1_0444 or MMSYN1_0479

50. THR4P
   3 H2O + Tetra-L-threonine -> 4 L-Threonine  (cytosol)
   Genes: MMSYN1_0133 or MMSYN1_0305 or MMSYN1_0444 or MMSYN1_0479

51. TRP4P
   3 H2O + Tetra-L-tryptophan -> 4 L-Tryptophan  (cytosol)
   Genes: MMSYN1_0133 or MMSYN1_0305 or MMSYN1_0444 or MMSYN1_0479

52. TYR4P
   3 H2O + Tetra-L-tyrosine -> 4 L-Tyrosine  (cytosol)
   Genes: MMSYN1_0133 or MMSYN1_0305 or MMSYN1_0444 or MMSYN1_0479

53. VAL4P
   3 H2O + Tetra-L-valine -> 4 L-Valine  (cytosol)
   Genes: MMSYN1_0133 or MMSYN1_0305 or MMSYN1_0444 or MMSYN1_0479

54. SER4P
   3 H2O + Tetra-L-serine -> 4 L-Serine  (cytosol)
   Genes: MMSYN1_0133 or MMSYN1_0305 or MMSYN1_0444 or MMSYN1_0479

55. MET4P
   3 H2O + Tetra-L-methionine -> 4 L-Methionine  (cytosol)
   Genes: MMSYN1_0133 or MMSYN1_0305 or MMSYN1_0444 or MMSYN1_0479

56. NCTPPRT
   H+ + Nicotinate + 5-Phospho-alpha-D-ribose 1-diphosphate -> Nicotinate D-ribonucleotide + Diphosphate  (cytosol)
   Genes: MMSYN1_0614

57. NADS
   ATP + Deamino-NAD+ + NH3 -> AMP + NAD+ + Diphosphate  (cytosol)
   Genes: MMSYN1_0378

58. NADHK
   ATP + NADH -> ADP + H+ + NADPH  (cytosol)
   Genes: MMSYN1_0259

59. MTHFC
   H2O + 5,10-methenyltetrahydrofolate tri-L-glutamate -> 10-formyltetrahydrofolate tri-L-glutamate + H+  (cytosol)
   Genes: MMSYN1_0684

60. RNAP
   68 ATP + 20 CTP + 25 GTP + 41 H2O + 28 UTP -> RNA + 41 ADP + 41 H+ + 41 Phosphate + 100 Diphosphate  (cytosol)

61. RNA_degrad
   RNA + 100 H2O -> 27 AMP + 20 CMP + 25 GMP + 100 H+ + 28 UMP  (cytosol)

62. Kt6
   ATP [cytosol] + H2O [cytosol] + Potassium [extracellular space] + Sodium [cytosol] -> ADP [cytosol] + H+ [cytosol] + Potassium [cytosol] + Sodium [extracellular space] + Phosphate [cytosol]
   Genes: MMSYN1_0685 and MMSYN1_0686

63. PYK7
   DCDP + H+ + Phosphoenolpyruvate -> DCTP + Pyruvate  (cytosol)
   Genes: MMSYN1_0221

64. DCTPDP
   DCTP + H2O -> DCMP + H+ + Diphosphate  (cytosol)

65. DCTPMP
   DCTP + H2O -> DCDP + H+ + Phosphate  (cytosol)

66. DCDPMP
   DCDP + H2O -> DCMP + H+ + Phosphate  (cytosol)